Organism: Carpinus fangiana
Source: MapMan bin assignment (PLAZA 5.0)

Preprophase microtubule organization (14):
Cfa018613, Cfa009604, Cfa019793, Cfa020125, Cfa019350, Cfa006990, Cfa016410, Cfa001574, Cfa002518, Cfa020436, Cfa026019, Cfa000747, Cfa013811, Cfa009075

Formation (15):
Cfa000726, Cfa001523, Cfa002559, Cfa011991, Cfa012021, Cfa012047, Cfa012354, Cfa012374, Cfa012376, Cfa013389, Cfa014886, Cfa015027, Cfa015379, Cfa021585, Cfa022160

Phragmoplast microtubule organization (10):
Cfa001713, Cfa004059, Cfa008233, Cfa010218, Cfa013318, Cfa014741, Cfa015503, Cfa018962, Cfa020277, Cfa025839

Phragmoplast disassembly (9):
Cfa000382, Cfa002044, Cfa002938, Cfa003048, Cfa006588, Cfa011385, Cfa011397, Cfa012187, Cfa015606

Endoplasmic reticulum (ER) reorganisation (14):
Cfa003862, Cfa003964, Cfa004575, Cfa004796, Cfa012261, Cfa013246, Cfa015525, Cfa015839, Cfa016323, Cfa016388, Cfa019415, Cfa019735, Cfa021403, Cfa023024

MapMan bin: Cell cycle organisation > cytokinesis
Identifier: 13.4
Parent bin: Cell cycle organisation
Child terms with annotated genes: Cell cycle organisation > cytokinesis > preprophase microtubule organization (14); Cell cycle organisation > cytokinesis > cell-plate formation (15); Cell cycle organisation > cytokinesis > phragmoplast microtubule organization (10); Cell cycle organisation > cytokinesis > phragmoplast disassembly (9); Cell cycle organisation > cytokinesis > endoplasmic reticulum (ER) reorganisation (14)
